L-serine biosynthesis in Phaetusa simplex

Class: Amino-acid biosynthesis. Proteins placed by automatic annotation (unreviewed entries).

Sub-pathway: L-serine from 3-phospho-D-glycerate
Step 3 of 3: phosphoserine phosphatase (EC 3.1.3.3). Genes: Psph (PHASIM_R08301, A0A7L4BIC0)
  O-phospho-L-serine + H2O = L-serine + phosphate [RHEA:21208]
  O-phospho-D-serine + H2O = D-serine + phosphate [RHEA:24873]
